UMP biosynthesis via de novo pathway in Riemerella columbipharyngis

Class: Pyrimidine metabolism. Proteins placed by automatic annotation (unreviewed entries).

Sub-pathway: (S)-dihydroorotate from bicarbonate
Step 1 of 3: carbamoyl-phosphate synthase (glutamine-hydrolyzing) (EC 6.3.5.5); glutaminase (EC 3.5.1.2). Genes: carA (SAMN05421544_11227, A0A1G7DSH8)
  hydrogencarbonate + L-glutamine + 2 ATP + H2O = carbamoyl phosphate + L-glutamate + 2 ADP + phosphate + 2 H(+) [RHEA:18633]
  L-glutamine + H2O = L-glutamate + NH4(+) [RHEA:15889]
Step 1 of 3: carbamoyl-phosphate synthase (glutamine-hydrolyzing) (EC 6.3.5.5); carbamoyl-phosphate synthase (ammonia) (EC 6.3.4.16). Genes: carB (SAMN05421544_11230, A0A1G7DRR6)
  hydrogencarbonate + L-glutamine + 2 ATP + H2O = carbamoyl phosphate + L-glutamate + 2 ADP + phosphate + 2 H(+) [RHEA:18633]
  hydrogencarbonate + NH4(+) + 2 ATP = carbamoyl phosphate + 2 ADP + phosphate + 2 H(+) [RHEA:18029]
Step 2 of 3: aspartate carbamoyltransferase (EC 2.1.3.2). Genes: pyrB (SAMN05421544_11226, A0A1G7DT52)
  carbamoyl phosphate + L-aspartate = N-carbamoyl-L-aspartate + phosphate + H(+) [RHEA:20013]

Sub-pathway: orotate from (S)-dihydroorotate (quinone route)
Step 1 of 1: dihydroorotate dehydrogenase (quinone) (EC 1.3.5.2). Genes: pyrD (SAMN05421544_11140, A0A1G7DIJ0)
  (S)-dihydroorotate + a quinone = orotate + a quinol [RHEA:30187]

Sub-pathway: UMP from orotate
Step 1 of 2: orotate phosphoribosyltransferase (EC 2.4.2.10). Genes: pyrE (SAMN05421544_102173, A0A1G6ZQL9)
  orotidine 5'-phosphate + diphosphate = orotate + 5-phospho-alpha-D-ribose 1-diphosphate [RHEA:10380]
